Nucleotide-sugar metabolism in Granulicatella balaenopterae

Class: Carbohydrate metabolism. Proteins placed by automatic annotation (unreviewed entries).

Member: UTP--glucose-1-phosphate uridylyltransferase (EC 2.7.7.9). Genes: SAMN05421767_14112 (A0A1H9NM01)
  alpha-D-glucose 1-phosphate + UTP + H(+) = UDP-alpha-D-glucose + diphosphate [RHEA:19889]
